Predicted complex B3GNT7-CSF3-HES3-HGSNAT and others
Organism: Homo sapiens
Complex Portal accession: CPX-12993

Components:
CSF3 (Granulocyte colony-stimulating factor, UniProt P09919)
HES3 (Transcription factor HES-3, UniProt Q5TGS1)
HGSNAT (Heparan-alpha-glucosaminide N-acetyltransferase, UniProt Q68CP4)
B3GNT7 (UDP-GlcNAc:betaGal beta-1,3-N-acetylglucosaminyltransferase 7, UniProt Q8NFL0)
NRN1 (Neuritin, UniProt Q9NPD7)
ZDHHC7 (Palmitoyltransferase ZDHHC7, UniProt Q9NXF8)

hu.MAP: huMAP3_13701.1
Evidence: machine learning method evidence used in automatic assertion (ECO:0008004)